Phosphatidylinositol phosphate biosynthesis in Labeo rohita

Class: Phospholipid metabolism. Proteins placed by automatic annotation (unreviewed entries).

Member: phosphatidylinositol-4,5-bisphosphate 3-kinase (EC 2.7.1.153); non-specific serine/threonine protein kinase (EC 2.7.11.1); phosphatidylinositol 3-kinase (EC 2.7.1.137). Genes: ROHU_015034 (A0A498NR51)
  a 1,2-diacyl-sn-glycero-3-phospho-(1D-myo-inositol-4,5-bisphosphate) + ATP = a 1,2-diacyl-sn-glycero-3-phospho-(1D-myo-inositol-3,4,5-trisphosphate) + ADP + H(+) [RHEA:21292]
  L-seryl-[protein] + ATP = O-phospho-L-seryl-[protein] + ADP + H(+) [RHEA:17989]
  1-octadecanoyl-2-(5Z,8Z,11Z,14Z)-eicosatetraenoyl-sn-glycero-3-phospho-1D-myo-inositol 4,5-bisphosphate + ATP = 1-octadecanoyl-2-(5Z,8Z,11Z,14Z-eicosatetraenoyl)-sn-glycero-3-phospho-(1D-myo-inositol 3,4,5-triphosphate) + ADP + H(+) [RHEA:43396]
  a 1,2-diacyl-sn-glycero-3-phospho-(1D-myo-inositol) + ATP = a 1,2-diacyl-sn-glycero-3-phospho-(1D-myo-inositol-3-phosphate) + ADP + H(+) [RHEA:12709]
  1,2-dioctanoyl-sn-glycero-3-phospho-(1D-myo-inositol-4,5-bisphosphate) + ATP = 1,2-dioctanoyl-sn-glycero-3-phospho-(1D-myo-inositol-3,4,5-trisphosphate) + ADP + H(+) [RHEA:55632]
Member: phosphatidylinositol-4,5-bisphosphate 3-kinase (EC 2.7.1.153). Genes: ROHU_015369 (A0A498NPR8)
  a 1,2-diacyl-sn-glycero-3-phospho-(1D-myo-inositol-4,5-bisphosphate) + ATP = a 1,2-diacyl-sn-glycero-3-phospho-(1D-myo-inositol-3,4,5-trisphosphate) + ADP + H(+) [RHEA:21292]
  1-octadecanoyl-2-(5Z,8Z,11Z,14Z)-eicosatetraenoyl-sn-glycero-3-phospho-1D-myo-inositol 4,5-bisphosphate + ATP = 1-octadecanoyl-2-(5Z,8Z,11Z,14Z-eicosatetraenoyl)-sn-glycero-3-phospho-(1D-myo-inositol 3,4,5-triphosphate) + ADP + H(+) [RHEA:43396]
